# RVE8 targets

Organism: Arabidopsis thaliana
Source: PlantRegMap
Method: promoter scan with the factor's binding motif, no further support

Genes with the motif in their promoter (600):
A/N-InvC, AAE16, AAR3, ABCG10, ABCG13, ABCG2, ABCI7, ABI2, ACR12, ACR4, ADR1-L1, AGL38, AGO10, ALL1, AP1, ARF11, AT1G01320, AT1G05970, AT1G08032, AT1G08035, AT1G09550, AT1G11660, AT1G12180, AT1G13609, AT1G14686,
AT1G14890, AT1G15125, AT1G15480, AT1G16960, AT1G17410, AT1G17940, AT1G18410, AT1G18420, AT1G18470, AT1G18810, AT1G19310, AT1G19400, AT1G19450, AT1G19650, AT1G19740, AT1G19880, AT1G19900, AT1G20795, AT1G21680, AT1G22320, AT1G23724, AT1G24267, AT1G26797, AT1G26920, AT1G26940,
AT1G28890, AT1G32700, AT1G33780, AT1G33970, AT1G34041, AT1G34795, AT1G34825, AT1G34830, AT1G34910, AT1G35030, AT1G35040, AT1G43610, AT1G43667, AT1G44094, AT1G44835, AT1G49140, AT1G52200, AT1G53325, AT1G53330, AT1G53450, AT1G54020, AT1G54410, AT1G55210, AT1G55535, AT1G57690,
AT1G57906, AT1G60580, AT1G61060, AT1G61730, AT1G62045, AT1G62070, AT1G65481, AT1G65483, AT1G67020, AT1G67390, AT1G67400, AT1G68500, AT1G68820, AT1G69587, AT1G69818, AT1G69825, AT1G70820, AT1G71060, AT1G71370, AT1G71490, AT1G71500, AT1G72110, AT1G72120, AT1G72890, AT1G73620,
AT1G73760, AT1G73940, AT1G74460, AT1G74680, AT1G75300, AT1G75640, AT1G75710, AT1G75970, AT1G76170, AT1G76954, AT1G77525, AT1G78070, AT1G78500, AT1G79070, AT1G79075, AT2G01330, AT2G01720, AT2G02440, AT2G03230, AT2G04515, AT2G04700, AT2G05294, AT2G06040, AT2G12200, AT2G12900,
AT2G13150, AT2G15360, AT2G15860, AT2G15950, AT2G15960, AT2G16365, AT2G16460, AT2G16594, AT2G17442, AT2G17920, AT2G21380, AT2G21850, AT2G21920, AT2G23390, AT2G25730, AT2G26100, AT2G27660, AT2G29320, AT2G29970, AT2G30930, AT2G33390, AT2G34990, AT2G35820, AT2G37520, AT2G37585,
AT2G38550, AT2G38970, AT2G39540, AT2G39950, AT2G40081, AT2G40113, AT2G40130, AT2G41415, AT2G42365, AT2G42460, AT2G43850, AT2G46170, AT2G46490, AT2G46580, AT3G01085, AT3G01310, AT3G01380, AT3G02400, AT3G02630, AT3G04540, AT3G04550, AT3G05130, AT3G05193, AT3G06145, AT3G06410,
AT3G07380, AT3G09540, AT3G09550, AT3G10020, AT3G10180, AT3G10300, AT3G10780, AT3G11850, AT3G12640, AT3G13240, AT3G13310, AT3G14200, AT3G16010, AT3G16180, AT3G16432, AT3G16560, AT3G17120, AT3G17225, AT3G18680, AT3G21945, AT3G22421, AT3G23570, AT3G24210, AT3G27180, AT3G27290,
AT3G27325, AT3G27425, AT3G27870, AT3G27930, AT3G28880, AT3G29070, AT3G29385, AT3G29791, AT3G42800, AT3G44280, AT3G45243, AT3G45670, AT3G47130, AT3G47680, AT3G47800, AT3G48208, AT3G49070, AT3G49370, AT3G49520, AT3G49560, AT3G49630, AT3G49970, AT3G51450, AT3G53990, AT3G55070,
AT3G55672, AT3G55890, AT3G56050, AT3G57160, AT3G57440, AT3G58540, AT3G58676, AT3G59110, AT3G59180, AT3G59230, AT3G59750, AT3G60300, AT3G62560, AT4G00124, AT4G02030, AT4G02340, AT4G05370, AT4G07390, AT4G07675, AT4G08035, AT4G08780, AT4G09464, AT4G09465, AT4G09466, AT4G09467,
AT4G10480, AT4G10820, AT4G12140, AT4G12210, AT4G12900, AT4G12930, AT4G13572, AT4G13690, AT4G13800, AT4G13970, AT4G14230, AT4G14270, AT4G14720, AT4G14740, AT4G15450, AT4G16141, AT4G16880, AT4G17360, AT4G17370, AT4G17670, AT4G17765, AT4G19190, AT4G19200, AT4G19800, AT4G19980,
AT4G20310, AT4G22060, AT4G23610, AT4G24420, AT4G25835, AT4G26020, AT4G26130, AT4G26370, AT4G27560, AT4G27700, AT4G28360, AT4G28703, AT4G29240, AT4G29610, AT4G30650, AT4G31270, AT4G31620, AT4G33467, AT4G33500, AT4G33625, AT4G33700, AT4G33870, AT4G33920, AT4G34950, AT4G37480,
AT4G38050, AT4G38380, AT4G39190, AT4G39270, AT4G39420, AT4G39760, AT5G01050, AT5G02980, AT5G03837, AT5G04250, AT5G04750, AT5G05040, AT5G05220, AT5G06660, AT5G07410, AT5G09450, AT5G10060, AT5G10950, AT5G11930, AT5G12300, AT5G14602, AT5G14970, AT5G15640, AT5G15980, AT5G16680,
AT5G17000, AT5G17070, AT5G17340, AT5G22920, AT5G22930, AT5G23550, AT5G25240, AT5G26731, AT5G27690, AT5G30495, AT5G33399, AT5G35690, AT5G37360, AT5G38260, AT5G38290, AT5G38700, AT5G39920, AT5G40180, AT5G40300, AT5G40810, AT5G43440, AT5G43550, AT5G44150, AT5G44830, AT5G48190,
AT5G48550, AT5G49420, AT5G49760, AT5G51390, AT5G52140, AT5G52330, AT5G52940, AT5G53420, AT5G53920, AT5G54970, AT5G55507, AT5G57565, AT5G59950, AT5G60390, AT5G60548, AT5G61040, AT5G61920, AT5G61950, AT5G62210, AT5G62300, AT5G62440, AT5G62910, AT5G63190, AT5G64395, AT5G64400,
AT5G65300, AT5G66053, AT5G67390, ATHB13, ATL6, ATMG00320, ATMS1, AtSPO22, ATTRX4, ATUBC2-1, BBX13, BBX29, BCAT-1, BGAL4, BLH7, BPC2, BPC6, BPS1, BSK2, CBF4, CBR, CCL, CLC-C, COPT3, COR15B,
CPK19, CPSF73-II, CPSRP54, CRY2, CXXS1, CYCB1;5, CYCJ18, CYP705A25, CYP709B3, CYP710A4, CYP718, CYP71B26, CYP72A14, CYP78A5, DAG1, DEL2, DHS2, DRD1, E13L3, EB1a, ECT6, EDL3, EMB3137, EPR1, ERD4,
ESE3, EXO70A2, FAMT, FAR8, FBH4, FER, FLC, FPF1, FRO1, FT1, ftsh4, G6PD5, GA2, GAS41, GC6, GLL22, GLR3.4, GPT2, GRF13, GRIK2, GSTU25, HA1, HDA2, HMGB6, HSFA2,
HSFA6B, HSFA8, HTA6, HVA22F, IAA1, IGPD, IKU1, ILL1, IPT4, IQD28, KCS8, KIN2, KNAT5, LBD26, LBD32, LCBK1, LCR69, LCR73, LCR75, LEA3, Lhca5, LOX3, LPR2, MBF1B, MEE31,
MEE62, MET1, MFP1, MIF2, MIR166g, MIR397b, MIR416, MIR857, MIR858a, MKK10, MMH-1, MPC, MPK18, MT2A, MTO2, MYB28, MYB62, MYB73, NAC046, NAC089, NAC097, NAC3, NAKR1, NBR1, NF-YC5,
NIG, NRPD1B, NRPE7, NTL8, NYC1, OPT8, OST1, OTP84, OZS1, PANK2, PBL1, PDC2, PDF2.1, PDLP6, PDX2, PECT1, PEN3, PIN1AT, PIP5K9, PKp3, PLC4, PLDEPSILON, Plsp2A, PP2-A4, PRA7,
PRH75, PRR9, PUB43, RALFL29, RAP2.2, RBP47C, RBX1, RCI2A, RD22, RGXT3, RHA1A, RK3, RKF1, RLP42, RLP54, RNR2A, ROPGEF3, RPP4, RPP5, RRA1, RS40, RSH3, RUXF, SBH1, SCL30A,
SCPL45, SCRL18, SCRL25, SCRL7, SDHAF2, SEC3A, SEC61 BETA, SEX1, SFC, SIGC, SK13, SMO2-1, SNC1, SNC4, SPL12, SPR1, SRO2, STO, SUB1, SUVH2, TAP38, TCP17, TIC40, TLP4, TMK1,
TPS03, TRANS11, TRM9, TRN1, TRX-M4, UBC4, UGT73C1, UGT75B2, UGT78D3, UPF3, UXS5, VAP27-2, WCRKC1, WR3, WRKY23, WRKY9, XBAT35, XGD1, XRCC2, YUC2, ZIM, ZIP12, ZIP7, ZML1, ZPR4

Transcription factor gene: AT3G09600
Family: MYB_related
Product: Homeodomain-like superfamily protein
